Lipid metabolism > lipid trafficking > endoplasmic reticulum-plastid lipid transfer > phospholipid transverse translocation > ALA-ALIS flippase complex > P4-type ATPase component ALA
Lupinus albus, MapMan bin assignment (PLAZA 5.0)

Identifier: 5.8.2.1.1.1
Parent bin: Lipid metabolism > lipid trafficking > endoplasmic reticulum-plastid lipid transfer > phospholipid transverse translocation > ALA-ALIS flippase complex

Genes assigned to this bin (24):
Lalb_Chr01g0013481, Lalb_Chr01g0023821, Lalb_Chr03g0032331, Lalb_Chr05g0230131, Lalb_Chr06g0175991, Lalb_Chr07g0195721, Lalb_Chr08g0235461, Lalb_Chr09g0326651, Lalb_Chr10g0099581, Lalb_Chr12g0197511, Lalb_Chr13g0302511, Lalb_Chr14g0367081, Lalb_Chr14g0372691, Lalb_Chr14g0372701, Lalb_Chr15g0079341, Lalb_Chr17g0341791, Lalb_Chr18g0048231, Lalb_Chr18g0048251, Lalb_Chr19g0132501, Lalb_Chr19g0132511, Lalb_Chr22g0351911, Lalb_Chr24g0396501, Lalb_Chr24g0399971, Lalb_Chr25g0281021
